# Cellular respiration > oxidative phosphorylation > cytochrome c reductase complex > peptidase component MPP heterodimer

Organism: Citrus clementina
Source: MapMan bin assignment (PLAZA 5.0)

Cellular respiration > oxidative phosphorylation > cytochrome c reductase complex > peptidase component MPP heterodimer > subunit alpha (2):
LOC18035865 LOC18056146

Cellular respiration > oxidative phosphorylation > cytochrome c reductase complex > peptidase component MPP heterodimer > subunit beta (1):
LOC18038393

Identifier: 2.4.3.3
Parent bin: Cellular respiration > oxidative phosphorylation > cytochrome c reductase complex
Child terms with annotated genes: Cellular respiration > oxidative phosphorylation > cytochrome c reductase complex > peptidase component MPP heterodimer > subunit alpha (2); Cellular respiration > oxidative phosphorylation > cytochrome c reductase complex > peptidase component MPP heterodimer > subunit beta (1)
